Organism: Manihot esculenta
Source: MapMan bin assignment (MapMan store resource 540)

Genes assigned to this bin (2):
- LOC110626433 (uncharacterized LOC110626433)
- manes.04g074100

MapMan bin: RNA biosynthesis > RNA polymerase III-dependent transcription > TFIIIb transcription factor complex > component BDP1
Identifier: 15.4.3.2
Parent bin: RNA biosynthesis > RNA polymerase III-dependent transcription > TFIIIb transcription factor complex
